A KEGG organism pathway
Organism: Flexistipes sinusarabici (Prokaryotes > Bacteria > Deferribacterota > Flexistipes)
Genes are placed on KEGG's reference pathway by orthology. The organism may not use every step.
Only part of this genome's gene assignments is listed here.

Reactions
  Benzoyl phosphate => Benzoate. Benzoyl phosphate + H2O <=> Benzoate + Orthophosphate (R01421, EC 3.6.1.7). Catalysed by acylphosphatase: Flexsi_0033.
  Phenol => 4-Hydroxybenzoate. 4-Hydroxybenzoate <=> Phenol + CO2 (R01238, EC 4.1.1.61). Catalysed by flavin prenyltransferase: Flexsi_1163.

The pathway described above: Aminobenzoate degradation - Flexistipes sinusarabici
KEGG pathway fsi00627
Class: Metabolism > Xenobiotics biodegradation and metabolism
